A KEGG organism pathway
Organism: Enterobacter bugandensis (Prokaryotes > Bacteria > Enterobacteria > Enterobacter)
Projected from a reference pathway through KEGG orthologs, so not all of it need apply to this organism.

## Reaction sequence 1
1) L-Lysine => N6-Hydroxy-L-lysine. L-Lysine + Oxygen + NADPH + H+ <=> N6-Hydroxy-L-lysine + NADP+ + H2O (R00448, EC 1.14.13.59). Catalysed by lysine N6-hydroxylase: FAI37_14855.
2) N6-Hydroxy-L-lysine => N6-Acetyl-N6-hydroxy-L-lysine. Acetyl-CoA + N6-Hydroxy-L-lysine <=> CoA + N6-Acetyl-N6-hydroxy-L-lysine (R03168, EC 2.3.1.102). Catalysed by acetyl CoA:N6-hydroxylysine acetyl transferase: FAI37_14865.
3) N6-Acetyl-N6-hydroxy-L-lysine + Citrate => N2-Citryl-N6-acetyl-N6-hydroxy-L-lysine. Citrate + N6-Acetyl-N6-hydroxy-L-lysine + ATP <=> N2-Citryl-N6-acetyl-N6-hydroxy-L-lysine + AMP + Diphosphate (R10090, EC 6.3.2.38). Catalysed by N2-citryl-N6-acetyl-N6-hydroxylysine synthase: FAI37_14870.
4) N2-Citryl-N6-acetyl-N6-hydroxy-L-lysine => Aerobactin. N2-Citryl-N6-acetyl-N6-hydroxy-L-lysine + N6-Acetyl-N6-hydroxy-L-lysine + ATP <=> Aerobactin + AMP + Diphosphate (R10091, EC 6.3.2.39). Catalysed by aerobactin synthase: FAI37_14860.

## Further reactions
- Links L-Aspartate 4-semialdehyde and L-2,4-Diaminobutanoate. L-Glutamate + L-Aspartate 4-semialdehyde <=> 2-Oxoglutarate + L-2,4-Diaminobutanoate (R06977, EC 2.6.1.76). Catalysed by diaminobutyrate-2-oxoglutarate transaminase: FAI37_14250.
- Links L-2,4-Diaminobutanoate and 1,3-Diaminopropane. L-2,4-Diaminobutanoate <=> 1,3-Diaminopropane + CO2 (R07650, EC 4.1.1.86). Catalysed by L-2,4-diaminobutyrate decarboxylase: FAI37_14245.

The pathway described above: Biosynthesis of various siderophores - Enterobacter bugandensis
KEGG pathway ebg00975
Class: Metabolism > Biosynthesis of other secondary metabolites

## Modules complete in this genome
- Aerobactin biosynthesis, lysine => aerobactin (M00918)
